Organism: Rattus norvegicus (translated from human by orthology)

Regulation collected from pathway and interaction resources:
Phosphorylation at Ser234 by Prkaca [PhosphoSite]; Pkn1 [PhosphoSite]
Phosphorylation at Ser274 by Pkn1 [PhosphoSite]

Target: Rph3a
Identifier: P47709
Protein name: Rabphilin-3A